EMBL GEMs Corynebacterium urinapleomorphum Marseille P2799: Pentose phosphate pathway
Organism: Corynebacterium urinapleomorphum Marseille P2799
7 reactions and 6 genes.
The model file names no subsystems; reactions are grouped by the subsystem or pathway that their identifiers have in BiGG, VMH, KEGG or MetaCyc, so a group may be only a fragment of its pathway.

- D-Glucose 6-phosphate + NADP+ <-> 6-phospho-D-glucono-1,5-lactone + H+ + NADPH in the cytosol. Glucose 6-phosphate dehydrogenase (EC 1.1.1.49), encoded by WP_087117966.1.
- 6-phospho-D-glucono-1,5-lactone + H2O -> 6-Phospho-D-gluconate + H+ in the cytosol. 6-phosphogluconolactonase (EC 3.1.1.31), encoded by WP_087117968.1.
- 6-Phospho-D-gluconate + NADP+ -> CO2 + NADPH + D-Ribulose 5-phosphate in the cytosol. Phosphogluconate dehydrogenase (EC 1.1.1.44), encoded by WP_087118227.1.
- Alpha-D-Ribose 5-phosphate <-> D-Ribulose 5-phosphate in the cytosol. Ribose-5-phosphate isomerase (EC 5.3.1.6), encoded by WP_087117638.1.
- Alpha-D-Ribose 5-phosphate + D-Xylulose 5-phosphate <-> Glyceraldehyde 3-phosphate + Sedoheptulose 7-phosphate in the cytosol. Transketolase (EC 2.2.1.1), encoded by WP_087118239.1.
- Glyceraldehyde 3-phosphate + Sedoheptulose 7-phosphate <-> D-Erythrose 4-phosphate + D-Fructose 6-phosphate in the cytosol. Transaldolase (EC 2.2.1.2), encoded by WP_087117965.1.
- D-Erythrose 4-phosphate + D-Xylulose 5-phosphate <-> D-Fructose 6-phosphate + Glyceraldehyde 3-phosphate in the cytosol. Transketolase (EC 2.2.1.1), encoded by WP_087118239.1.